Organism: Homo sapiens

Components:
1. IFNA21 (Interferon alpha-21, UniProt P01568)
2. IFNAR2 (Interferon alpha/beta receptor 2, UniProt P48551)
3. IFI44L (Interferon-induced protein 44-like, UniProt Q53G44)
4. IFI44 (Interferon-induced protein 44, UniProt Q8TCB0)

hu.MAP: huMAP3_12027.1
Evidence: machine learning method evidence used in automatic assertion (ECO:0008004)

Complex: Predicted complex IFI44-IFI44L-IFNA21-IFNAR2
Complex Portal accession: CPX-20520